Organism: Oryza sativa ssp. indica
Source: MapMan bin assignment (PLAZA 5.0)

Genes assigned to this bin (2):
- OsR498G1119289000.01
- OsR498G1220797200.01

MapMan bin: Protein biosynthesis > ribosome biogenesis > large ribosomal subunit (LSU) > LSU processome > pre-60S ribosomal subunit nuclear export > export factor (MRT4)
Identifier: 17.1.2.2.2.6
Parent bin: Protein biosynthesis > ribosome biogenesis > large ribosomal subunit (LSU) > LSU processome > pre-60S ribosomal subunit nuclear export
